AMP biosynthesis via de novo pathway in Nitrosomonas supralitoralis

Class: Purine metabolism. Proteins placed by automatic annotation (unreviewed entries).

Sub-pathway: AMP from IMP
Step 1 of 2: adenylosuccinate synthase (EC 6.3.4.4). Genes: purA (C7H79_09280, A0A2P7NUN5)
  IMP + L-aspartate + GTP = N(6)-(1,2-dicarboxyethyl)-AMP + GDP + phosphate + 2 H(+) [RHEA:15753]
Step 2 of 2: adenylosuccinate lyase (EC 4.3.2.2). Genes: C7H79_12105 (A0A2P7NTA1)
  (2S)-2-[5-amino-1-(5-phospho-beta-D-ribosyl)imidazole-4-carboxamido]succinate = 5-amino-1-(5-phospho-beta-D-ribosyl)imidazole-4-carboxamide + fumarate [RHEA:23920]
  N(6)-(1,2-dicarboxyethyl)-AMP = fumarate + AMP [RHEA:16853]
